Organism: Ictidomys tridecemlineatus. Proteins placed by automatic annotation (unreviewed entries).

Sub-pathway: hypotaurine from L-cysteine
Step 1 of 2: cysteine dioxygenase (EC 1.13.11.20). Genes: Cdo1 (I3MHX2)
  L-cysteine + O2 = 3-sulfino-L-alanine + H(+) [RHEA:20441]

Pathway: taurine biosynthesis (organosulfur biosynthesis) in Ictidomys tridecemlineatus.
